Pentose phosphate pathway in Geobacter anodireducens

Class: Carbohydrate degradation. Proteins placed by automatic annotation (unreviewed entries).

Sub-pathway: D-glyceraldehyde 3-phosphate and beta-D-fructose 6-phosphate from D-ribose 5-phosphate and D-xylulose 5-phosphate (non-oxidative stage)
Step 2 of 3: transaldolase (EC 2.2.1.2). Genes: tal (SE37_12095, A0A0C1U6H9)
  D-sedoheptulose 7-phosphate + D-glyceraldehyde 3-phosphate = D-erythrose 4-phosphate + beta-D-fructose 6-phosphate [RHEA:17053]
